# Cellular respiration > oxidative phosphorylation > cytochrome c reductase complex > QCR7 component

Organism: Arabidopsis thaliana
Source: MapMan bin assignment (Mercator4 X4, Ensembl Plants 39)

Genes assigned to this bin (2):
- AT4G32470 (Cytochrome bd ubiquinol oxidase, 14kDa subunit)
- AT5G25450 (Cytochrome bd ubiquinol oxidase, 14kDa subunit)

Identifier: 2.4.3.6
Parent bin: Cellular respiration > oxidative phosphorylation > cytochrome c reductase complex
